GMP biosynthesis in Liquorilactobacillus hordei DSM 19519

Class: Purine metabolism. Proteins placed by automatic annotation (unreviewed entries).

Sub-pathway: GMP from XMP (L-Gln route)
Step 1 of 1: GMP synthase (glutamine-hydrolyzing) (EC 6.3.5.2). Genes: guaA (FC92_GL001739, A0A0R1M9Y2)
  XMP + L-glutamine + ATP + H2O = GMP + L-glutamate + AMP + diphosphate + 2 H(+) [RHEA:11680]
